Organism: Coffea canephora
Source: MapMan bin assignment (PLAZA 5.0)

Genes assigned to this bin (1):
- Cc08_g16640

MapMan bin: RNA processing > RNA modification > mRNA methylation > adenosine N6-methylation > adenosine N6-methyltransferase complex > component MTA
Identifier: 16.5.8.1.1.1
Parent bin: RNA processing > RNA modification > mRNA methylation > adenosine N6-methylation > adenosine N6-methyltransferase complex
